EMBL GEMs Algoriphagus resistens NH1: genome-scale metabolic model of Algoriphagus resistens NH1
Built automatically with CarveMe from the RefSeq genome (Machado et al. 2018, PMID 30192979).

The model has 1587 reactions, 1150 metabolites and 735 genes. Metabolites by compartment: cytosol 818, periplasm 185, extracellular space 147.
The model file names no subsystems; reactions are grouped by the subsystem or pathway that their identifiers have in BiGG, VMH, KEGG or MetaCyc, so a group may be only a fragment of its pathway.

Subsystems (reactions, genes):
- Exchange and demand reactions: 147, 0
- Cofactor and Prosthetic Group Biosynthesis: 119, 103
- Glycerophospholipid metabolism: 117, 17
- Cell Envelope Biosynthesis: 117, 47
- Transport, Inner Membrane: 107, 35
- Alternate Carbon Metabolism: 83, 66
- Nucleotide Salvage Pathway: 82, 51
- Transport, Outer Membrane Porin: 72, 5
- Transport: 57, 40
- Membrane Lipid Metabolism: 50, 16
- Transport, extracellular: 37, 25
- Murein Recycling: 30, 19
- Inorganic Ion Transport and Metabolism: 29, 22
- Arginine and proline metabolism: 24, 24
- Purine and Pyrimidine Biosynthesis: 22, 20
- Reactions with no subsystem: 20, 15
- Tyrosine, Tryptophan, and Phenylalanine Metabolism: 20, 25
- Valine, leucine, and isoleucine metabolism: 19, 18
- Glycolysis / Gluconeogenesis: 19, 31
- Transport, Outer Membrane: 18, 8
- Methionine Metabolism: 18, 15
- Oxidative Phosphorylation: 18, 21
- Lysine metabolism: 17, 8
- Histidine metabolism: 15, 17
- Cysteine Metabolism: 13, 19
- Pentose phosphate pathway: 13, 15
- Murein Biosynthesis: 12, 8
- Citric Acid Cycle: 12, 15
- Threonine and Lysine Metabolism: 12, 15
- Folate Metabolism: 11, 10
- Amino acids and related molecules: 11, 9
- Lipopolysaccharide Biosynthesis / Recycling: 11, 13
- Membrane Metabolism: 10, 1
- Nitrogen metabolism: 8, 6
- Carbohydrates and related molecules: 8, 3
- Glycine and Serine Metabolism: 8, 10
- Lipids: 6, 6
- Vitamins and Cofactor Biosynthesis: 6, 4
- Alanine and Aspartate Metabolism: 6, 10
- Tyrosine metabolism: 5, 4
- Aromatic Compounds Degradation, B Ketoadipate pathway: 5, 2
- Pyruvate metabolism: 5, 3
- Amino Acid Metabolism: 5, 4
- Fatty Acid Metabolism: 5, 2
- Glutamate metabolism: 5, 7
- Anaplerotic Reactions: 5, 6
- Nucleotide Metabolism: 4, 4
- Methylglyoxal Metabolism: 4, 5
- 4 hydroxyphenylacetate catabolism: 4, 3
- Valine, leucine and isoleucine degradation: 4, 2
- Glyoxylate and dicarboxylate metabolism: 4, 4
- Central Metabolism: 4, 10
- Xylan Metabolism: 4, 2
- Glycine, serine, alanine, and threonine metabolism: 4, 3
- NAD Metabolism: 4, 2
- Aromatic Acid Breakdown: 3, 2
- Riboflavin metabolism: 3, 3
- Butanoate metabolism: 3, 3
- TCA cycle: 3, 5
- Glycerolipid metabolism: 3, 2
- Sulfur metabolism: 3, 3
- Other Amino Acid Metabolism: 3, 3
- Membrane bioenergetics: 3, 1
- Pyrimidine metabolism: 3, 2
- Galactose metabolism: 3, 1
- Glyoxylate Metabolism: 3, 2
- Fatty Acid Degradation: 2, 4
- Propanoate metabolism: 2, 2
- Nucleotides and nucleic acids: 2, 1
- Nucleotides: 2, 3
- Redox Metabolism: 2, 3
- Tryptophan metabolism: 2, 3
- Glycine, serine and threonine metabolism: 2, 2
- Alternate Carbon and Nitrogen source, Amines and Polyamines Metabolism: 2, 2
- Polyprenyl Metabolism: 2, 1
- Phosphate and sulfur: 2, 0
- Energy Metabolism: 2, 1
- Glucan Metabolism: 2, 1
- Glutathione metabolism: 2, 1
- Starch and sucrose metabolism: 2, 1
- Biomass and maintenance functions: 2, 3
- Gluconeogenesis: 2, 1
- Respiration: 2, 2
- Pentose and glucuronate interconversions: 2, 1
- Glycogen and sucrose metabolism: 2, 1
- Aromatic Compound degradation: 2, 1
- Ubiquinone and other terpenoid-quinone biosynthesis: 1, 1
- IMP Biosynthesis: 1, 2
- Starch metabolism: 1, 1
- Phenylalanine, tyrosine and tryptophan biosynthesis: 1, 2
- Cellulose Metabolism: 1, 0
- Transport, ABC system: 1, 0
- Purine metabolism: 1, 1
- Lysine biosynthesis: 1, 1
- Folate biosynthesis: 1, 1
- UTP/CTP de novo Synthesis: 1, 1
- Tetrahydrobiopterin: 1, 1
- Fatty acid activation: 1, 1
- Fatty acid synthesis: 1, 0
- Photosynthesis: 1, 0
- Glycolysis: 1, 2
- Putative Transporters: 1, 0
- One carbon pool by folate: 1, 2
- Glycogen Metabolism: 1, 1
- Citrate cycle (TCA cycle): 1, 1
- Respiratory chain: 1, 1
- Laminarine Metabolism: 1, 1
- Terpenoid backbone biosynthesis: 1, 1
- 1 2 Propanediol Catabolism: 1, 0
- Nicotinate and nicotinamide metabolism: 1, 1
- Other: 1, 0
- Nitrite metabolism: 1, 1
- Photorespiration/Glyoxylate Degredation: 1, 1
- Homogentisate Pathway: 1, 1
- Vitamin B6 metabolism: 1, 1
- Pyridoxine Metabolism: 1, 1
- Alternate Carbon source: 1, 0
- Fructose and mannose metabolism: 1, 1
- Secondary transporters: 1, 0
- Alanine, aspartate and glutamate metabolism: 1, 0
- SUCC transport: 1, 1
- Lipopolysaccharide biosynthesis: 1, 1
- Cofactor and Prosthetic Group Metabolism: 1, 3
- Thiamine metabolism: 1, 0
- Aminosugar metabolism: 1, 1

Biomass reaction Biomass reaction: 0.000215957 10-Formyltetrahydrofolate + 0.497466 L-Alanine + 0.000215957 S-Adenosyl-L-methionine + 0.286451 L-Arginine + 0.233442 L-Asparagine + 0.233442 L-Aspartate + 52.4155 ATP + 0.00504062 Calcium + 0.00504062 Chloride + 0.000557809 Coenzyme A + 9.68419e-05 Co2+ + 0.129292 CTP + 0.000686609 Cu2+ + 0.0886878 L-Cysteine + 0.0253397 DATP + 0.0261638 DCTP + 0.0261638 DGTP + 0.0253397 DTTP + 0.000215957 Flavin adenine dinucleotide oxidized + 0.00650293 Fe2+ + 0.00756142 Fe3+ + 0.254849 L-Glutamine + 0.254849 L-Glutamate + 0.59329 Glycine + 0.208303 GTP + 47.0666 H2O + 0.0917461 L-Histidine + 0.281354 L-Isoleucine + 0.189029 Potassium + 0.436303 L-Leucine + 0.332324 L-Lysine + 0.148832 L-Methionine + 0.00840103 Magnesium + 0.000215957 5,10-Methylenetetrahydrofolate + 0.000669178 Mn2+ + 9.68419e-05 Menaquinol 8 + 0.00177318 Nicotinamide adenine dinucleotide + 0.000432883 Nicotinamide adenine dinucleotide phosphate + 0.179414 L-Phenylalanine + 0.214074 L-Proline + 0.000215957 Pyridoxal 5'-phosphate + 0.000215957 Riboflavin + 0.208977 L-Serine + 0.004201 Sulfate + 0.000215957 5,6,7,8-Tetrahydrofolate + 0.000215957 Thiamine diphosphate + 0.245675 L-Threonine + 0.0550478 L-Tryptophan + 0.133541 L-Tyrosine + 0.0968419 Undecaprenyl-diphospho-N-acetylmuramoyl-(N-acetylglucosamine)-L-ala-D-glu-meso-2,6-diaminopimeloyl-D-ala-D-ala + 0.139553 UTP + 0.409798 L-Valine + 0.000330231 Zinc => 52.2462 ADP + 52.2462 H+ + 52.242 Phosphate + 0.749462 Diphosphate